Organism: Sedimentitalea arenosa. Proteins placed by automatic annotation (unreviewed entries).

Sub-pathway: CO(2) and formate from oxalate
Step 1 of 2: formyl-CoA transferase (EC 2.8.3.16). Genes: frc (JF290_04875, A0A8J7IHX3)
  formyl-CoA + oxalate = oxalyl-CoA + formate [RHEA:16545]

Pathway: oxalate degradation (metabolic intermediate degradation) in Sedimentitalea arenosa.
